cholesterol biosynthesis II (via 24,25-dihydrolanosterol) in Saccharina japonica
Subsystem of sjapgem S.japonica carotenoid curated, a genome-scale metabolic model of Saccharina japonica. It holds 10 reactions and 7 genes.

1. 5α-cholest-7-en-3β-ol,NAD(P)H:oxygen 5-oxidoreductase (1.14.21.6-RXN)
   lathosterol + 2 a ferrocytochrome b5 + oxygen + 2 H+ → 7-dehydrocholesterol + 2 a ferricytochrome b5 + 2 H2O  (cytosol)
   Genes: (SJ11625) or (SJ00834)

2. cholesterol:NADP+ Δ7 -oxidoreductase (RXN66-323)
   NADPH + 7-dehydrocholesterol + H+ → cholesterol + NADP+  (cytosol)
   Genes: SJ02661

3. 24,25-dihydrolanosterol 14-hydroxylase (RXN66-11)
   H+ + oxygen + NADPH + 24,25-dihydrolanosterol → H2O + NADP+ + 4,4-dimethyl-14α-hydroxymethyl-5α-cholesta-8-en-3β-ol  (cytosol)
   Genes: SJ05072

4. 4,4-dimethyl-14α-hydroxymethyl-5α-cholesta-8-en-3β-ol 14-dehydrogenase (RXN66-12)
   4,4-dimethyl-14α-hydroxymethyl-5α-cholesta-8-en-3β-ol + H+ + NADPH + oxygen → 4,4-dimethyl-14α-formyl-5α-cholesta-8-en-3β-ol + 2 H2O + NADP+  (cytosol)
   Genes: SJ05072

5. 4,4-dimethyl-14α-formyl-5α-cholesta-8-en-3β-ol deformylase (RXN66-13)
   oxygen + NADPH + 4,4-dimethyl-14α-formyl-5α-cholesta-8-en-3β-ol → NADP+ + formate + H2O + 4,4-dimethyl-5-α-cholesta-8,14-dien-3-β-ol  (cytosol)
   Genes: SJ05072

6. 4,4-dimethyl-5α-cholesta-8-en-3-β-ol:NADP+Δ14-oxidoreductase (RXN66-14)
   H+ + 4,4-dimethyl-5-α-cholesta-8,14-dien-3-β-ol + NADPH → NADP+ + 4,4-dimethyl-5α-cholesta-8-en-3-β-ol  (cytosol)
   Genes: SJ12265

7. 4α-carboxy-4β-methyl-5α-cholesta-8-en-3β-ol:NAD(P)+ 3-oxidoreductase (decarboxylating) (RXN66-18)
   4α-carboxy-4β-methyl-5α-cholesta-8-en-3β-ol + NAD(P)+ → NAD(P)H + 4α-methyl-5α-cholesta-8-en-3-one + CO2  (cytosol)
   Genes: SJ04782

8. 3-keto sterol reductase (RXN66-19)
   4α-methyl-5α-cholesta-8-en-3-one + NADPH + H+ → 4α-methyl-cholesta-8-enol + NADP+  (cytosol)
   Genes: SJ14725

9. 4α-carboxy-5α-cholesta-8-en-3β-ol:NAD(P)+ 3-dehydrogenase (decarboxylating) (RXN66-23)
   4α-carboxy-5α-cholesta-8-en-3β-ol + NAD(P)+ → CO2 + NAD(P)H + 5α-cholesta-8-en-3-one  (cytosol)
   Genes: SJ04782

10. zymostenol 3-dehydrogenase (RXN66-24)
   NADPH + H+ + 5α-cholesta-8-en-3-one → zymostenol + NADP+  (cytosol)
   Genes: SJ14725

Genes: SJ11625, SJ00834, SJ05072, SJ12265, SJ04782, SJ14725, SJ02661